Type V secretion system in Aromatoleum aromaticum EbN1

Genome GCF_000025965.1 (Betaproteobacteria); 1 of 4 orthologous groups present.

- TamB, Autotransporter translocation and assembly protein TamB (COG2911): EBN1_RS11825 (WP_011238191.1, 1333 aa)
Not found in this genome: FhaC (COG2831), Hia (COG5295), EstA (COG5571)
